A KEGG organism pathway
Organism: Kroppenstedtia eburnea (Prokaryotes > Bacteria > Bacilli > Kroppenstedtia)
Projected from a reference pathway through KEGG orthologs, so not all of it need apply to this organism.

Reaction sequence 1 (genes listed for only part of it)
Step 1: L-Tyrosine => 3-(4-Hydroxyphenyl)pyruvate. L-Tyrosine + 2-Oxoglutarate <=> 3-(4-Hydroxyphenyl)pyruvate + L-Glutamate (R00734, EC 2.6.1.1, 2.6.1.9). Catalysed by aspartate aminotransferase: GXN75_08865; histidinol-phosphate aminotransferase: GXN75_01940, GXN75_08670. Alternatively: L-Tyrosine + H2O + Oxygen <=> 3-(4-Hydroxyphenyl)pyruvate + Ammonia + Hydrogen peroxide (R00729, EC 1.4.3.2). Catalysed by L-amino-acid oxidase: GXN75_03055.
Step 2: 3-(4-Hydroxyphenyl)pyruvate => Homogentisate. 3-(4-Hydroxyphenyl)pyruvate + Oxygen <=> Homogentisate + CO2 (R02521, EC 1.13.11.27). Catalysed by 4-hydroxyphenylpyruvate dioxygenase: hppD (GXN75_12250).
Step 3: Homogentisate => 4-Maleylacetoacetate. Homogentisate + Oxygen <=> 4-Maleylacetoacetate (R02519, EC 1.13.11.5). Catalysed by homogentisate 1,2-dioxygenase: GXN75_07635.
Step 4: 4-Maleylacetoacetate => 4-Fumarylacetoacetate. Reaction R03181. No gene is listed for this step.
Step 5: 4-Fumarylacetoacetate => Acetoacetate + Fumarate. Reaction R01364. No gene is listed for this step.

Further reactions
* 4-Hydroxyphenylacetaldehyde => 4-Hydroxyphenylethanol. 4-Hydroxyphenylethanol + NAD+ <=> 4-Hydroxyphenylacetaldehyde + NADH + H+ (R04304, EC 1.1.1.90). Catalysed by aryl-alcohol dehydrogenase: GXN75_03260.
* L-Tyrosine <=> 3-(4-Hydroxyphenyl)pyruvate. L-Tyrosine + H2O + NAD+ <=> 3-(4-Hydroxyphenyl)pyruvate + Ammonia + NADH + H+ (R09830, EC 1.4.1.20). Catalysed by phenylalanine dehydrogenase: GXN75_03355.
* Succinate semialdehyde => Succinate. Succinate semialdehyde + NAD+ + H2O <=> Succinate + NADH + H+ (R00713, EC 1.2.1.16). Catalysed by succinate-semialdehyde dehydrogenase / glutarate-semialdehyde dehydrogenase: GXN75_04755.
* Succinate semialdehyde => Succinate. Succinate semialdehyde + NADP+ + H2O <=> Succinate + NADPH + H+ (R00714, EC 1.2.1.16, 1.2.1.79). Catalysed by succinate-semialdehyde dehydrogenase / glutarate-semialdehyde dehydrogenase: GXN75_04755.
* 3,4-Dihydroxyphenylethyleneglycol <=> 3,4-Dihydroxymandelaldehyde. 3,4-Dihydroxyphenylethyleneglycol + NAD+ <=> 3,4-Dihydroxymandelaldehyde + NADH + H+ (R04880, EC 1.1.1.1). Catalysed by S-(hydroxymethyl)glutathione dehydrogenase / alcohol dehydrogenase: GXN75_04700.

Name of this pathway: Tyrosine metabolism - Kroppenstedtia eburnea
KEGG pathway keb00350
Class: Metabolism > Amino acid metabolism
